EMBL GEMs Mycobacterium rutilum DSM 45405: Anaplerotic Reactions
Organism: Mycobacterium rutilum DSM 45405
8 reactions and 9 genes.
The model file names no subsystems; reactions are grouped by the subsystem or pathway that their identifiers have in BiGG, VMH, KEGG or MetaCyc, so a group may be only a fragment of its pathway.

reaction | equation | compartment | EC | gene rule | PMID
ICL: Isocitrate lyase | Isocitrate → Glyoxylate + Succinate | cytosol | 4.1.3.1 | WP_083405860.1 | -
MALS: Malate synthase | Acetyl-CoA + Glyoxylate + H2O → CoA + H+ + L-Malate | cytosol | 2.3.3.9 | WP_083410695.1 | -
ME1: Malic enzyme (NAD) | L-Malate + NAD+ → CO2 + NADH + Pyruvate | cytosol | 1.1.1.39 | WP_083405418.1 or WP_083410552.1 | -
ME2: Malic enzyme (NADP) | L-Malate + NADP+ → CO2 + NADPH + Pyruvate | cytosol | 1.1.1.40 | WP_083410552.1 | -
PPA: Inorganic diphosphatase | H2O + Diphosphate → H+ + 2 Phosphate | cytosol | 3.6.1.1 | WP_083405832.1 or WP_083406373.1 or WP_083406958.1 | -
PPA2: Inorganic triphosphatase | H2O + Inorganic triphosphate → H+ + Phosphate + Diphosphate | cytosol | 3.6.1.25 | WP_083405832.1 or WP_083406373.1 | -
PPC: Phosphoenolpyruvate carboxylase | CO2 + H2O + Phosphoenolpyruvate → H+ + Oxaloacetate + Phosphate | cytosol | 4.1.1.31 | WP_083409032.1 | -
PPCK: Phosphoenolpyruvate carboxykinase | ATP + Oxaloacetate → ADP + CO2 + Phosphoenolpyruvate | cytosol | 4.1.1.49 | WP_083406161.1 | -

Genes: WP_083405860.1, WP_083410695.1, WP_083405418.1, WP_083410552.1, WP_083405832.1, WP_083406373.1, WP_083406958.1, WP_083409032.1, WP_083406161.1